A KEGG organism pathway
Organism: Anguilla anguilla (European eel) (Eukaryotes > Animals > Fishes > other Teleostei)
Derived from the reference map by orthology, which does not show that the pathway is active here.

Reaction sequence 1:
1) 3-Phospho-D-glycerate <=> 3-Phosphonooxypyruvate. 3-Phospho-D-glycerate + NAD+ <=> 3-Phosphonooxypyruvate + NADH + H+ (R01513, EC 1.1.1.95). Catalysed by D-3-phosphoglycerate dehydrogenase / 2-oxoglutarate reductase: phgdh (118223041).
2) 3-Phosphonooxypyruvate <=> O-Phospho-L-serine. O-Phospho-L-serine + 2-Oxoglutarate <=> 3-Phosphonooxypyruvate + L-Glutamate (R04173, EC 2.6.1.52). Catalysed by phosphoserine aminotransferase: psat1 (118206243).
3) O-Phospho-L-serine => L-Serine. O-Phospho-L-serine + H2O <=> L-Serine + Orthophosphate (R00582, EC 3.1.3.3). Catalysed by phosphoserine phosphatase: psph (118235994).

Reaction sequence 2:
1) Choline => Betaine aldehyde. Choline + Acceptor <=> Betaine aldehyde + Reduced acceptor (R01025, EC 1.1.99.1). Catalysed by choline dehydrogenase: chdh (118208115).
2) Betaine aldehyde => Betaine. Betaine aldehyde + NAD+ + H2O <=> Betaine + NADH + 2 H+ (R02565, EC 1.2.1.8). Catalysed by aldehyde dehydrogenase family 7 member A1: aldh7a1 (118212077). Alternatively: Betaine aldehyde + NADP+ + H2O <=> Betaine + NADPH + 2 H+ (R02566, EC 1.2.1.8). Catalysed by aldehyde dehydrogenase family 7 member A1: aldh7a1.

Reaction sequence 3:
1) Glycine + Lipoylprotein <=> [Protein]-S8-aminomethyldihydrolipoyllysine + CO2 (R03425, EC 1.4.4.2). Catalysed by glycine cleavage system P protein (glycine dehydrogenase): 118212147, gldc (118206990).
2) [Protein]-S8-aminomethyldihydrolipoyllysine + Tetrahydrofolate <=> Dihydrolipoylprotein + 5,10-Methylenetetrahydrofolate + Ammonia (R04125, EC 2.1.2.10). Catalysed by glycine cleavage system T protein (aminomethyltransferase): amt (118208390).
3) Dihydrolipoylprotein => Lipoylprotein. Dihydrolipoylprotein + NAD+ <=> Lipoylprotein + NADH + H+ (R03815, EC 1.8.1.4). Catalysed by dihydrolipoyl dehydrogenase: dldh (118231702).
4) From the substrate of step 2: Glycine + Tetrahydrofolate => Ammonia + 5,10-Methylenetetrahydrofolate. Glycine + Tetrahydrofolate + NAD+ <=> 5,10-Methylenetetrahydrofolate + Ammonia + CO2 + NADH + H+ (R01221, EC 1.4.1.27). Catalysed by glycine cleavage system P protein (glycine dehydrogenase): 118212147, gldc; dihydrolipoyl dehydrogenase: dldh; glycine cleavage system T protein (aminomethyltransferase): amt; glycine cleavage system H protein: gcshb (118226907).

Reaction sequence 4:
1) Betaine => N,N-Dimethylglycine. Betaine + L-Homocysteine <=> N,N-Dimethylglycine + L-Methionine (R02821, EC 2.1.1.5). Catalysed by betaine-homocysteine S-methyltransferase: 118213304, bhmt (118213305), 118237452.
2) N,N-Dimethylglycine => Sarcosine. N,N-Dimethylglycine + Tetrahydrofolate + Electron-transferring flavoprotein <=> Sarcosine + 5,10-Methylenetetrahydrofolate + Reduced electron-transferring flavoprotein (R01565, EC 1.5.8.4). Catalysed by dimethylglycine dehydrogenase: dmgdh (118213302).
3) Sarcosine => Glycine. Sarcosine + Tetrahydrofolate + Electron-transferring flavoprotein <=> Glycine + 5,10-Methylenetetrahydrofolate + Reduced electron-transferring flavoprotein (R00611, EC 1.5.8.3). Catalysed by sarcosine dehydrogenase: sardh (118212851).

Reaction sequence 5:
1) L-Serine + L-Homocysteine => L-Cystathionine. L-Serine + L-Homocysteine <=> L-Cystathionine + H2O (R01290, EC 4.2.1.22). Catalysed by cystathionine beta-synthase: 118223378, 118214485.
2) L-Cystathionine <=> L-Cysteine. L-Cystathionine + H2O <=> L-Cysteine + Ammonia + 2-Oxobutanoate (R01001, EC 4.4.1.1). Catalysed by cystathionine gamma-lyase: 118225241.

Reaction sequence 6:
1) L-Arginine => Guanidinoacetate. L-Arginine + Glycine <=> L-Ornithine + Guanidinoacetate (R00565, EC 2.1.4.1). Catalysed by glycine amidinotransferase: gatm (118227169).
2) Guanidinoacetate => Creatine. S-Adenosyl-L-methionine + Guanidinoacetate <=> S-Adenosyl-L-homocysteine + Creatine (R01883, EC 2.1.1.2). Catalysed by guanidinoacetate N-methyltransferase: gamt (118224621).
3) Creatine => Phosphocreatine. ATP + Creatine <=> ADP + Phosphocreatine (R01881, EC 2.7.3.2). Catalysed by creatine kinase: 118206659, 118207497, 118212267, 118215468, 118226883, 118230473, 118231642; creatine kinase M-type: ckmb (118209072), zgc:172076 (118218499), ckma (118235602).
4) Phosphocreatine => Creatinine. Phosphocreatine <=> Creatinine + Orthophosphate (R07420). Non-enzymatic.

Reaction sequence 7 (genes listed for only part of it):
1) Betaine => N,N-Dimethylglycine. Reaction R13016. No gene is listed for this step.
2) N,N-Dimethylglycine => Sarcosine. Reaction R01565 (dmgdh), as in step 2 of reaction sequence 4.
3) Sarcosine => Glycine. Sarcosine + H2O + Oxygen <=> Glycine + Formaldehyde + Hydrogen peroxide (R00610, EC 1.5.3.1). Catalysed by sarcosine oxidase / L-pipecolate oxidase: pipox (118209107).
4) Glycine <=> L-Serine. 5,10-Methylenetetrahydrofolate + Glycine + H2O <=> Tetrahydrofolate + L-Serine (R00945, EC 2.1.2.1). Catalysed by glycine hydroxymethyltransferase: shmt1 (118216481), shmt2 (118211373).
5) L-Serine => Pyruvate. L-Serine <=> Pyruvate + Ammonia (R00220, EC 4.3.1.17, 4.3.1.19). Catalysed by threonine dehydratase: 118218344; L-serine/L-threonine ammonia-lyase: sdsl (118222600), 118237416.

Further reactions:
* L-Threonine <=> Glycine. L-Threonine <=> Glycine + Acetaldehyde (R00751, EC 4.1.2.48). Catalysed by threonine aldolase: tha1 (118217350).
* Glycine => Glyoxylate. Glycine + H2O + Oxygen <=> Glyoxylate + Ammonia + Hydrogen peroxide (R00366, EC 1.4.3.3). Catalysed by D-amino-acid oxidase: 118207055.
* Glycine <=> Sarcosine. S-Adenosyl-L-methionine + Glycine <=> S-Adenosyl-L-homocysteine + Sarcosine (R00367, EC 2.1.1.20). Catalysed by glycine N-methyltransferase: gnmt (118215023).
* Glycine <=> L-2-Amino-3-oxobutanoic acid. Acetyl-CoA + Glycine <=> CoA + L-2-Amino-3-oxobutanoic acid (R00371, EC 2.3.1.29). Catalysed by glycine C-acetyltransferase: gcat (118216595).
* Aminoacetone => Methylglyoxal. Aminoacetone + H2O + Oxygen <=> Methylglyoxal + Ammonia + Hydrogen peroxide (R02529, EC 1.4.3.21, 1.4.3.4). Catalysed by monoamine oxidase: 118222203, 118222637, si:ch211-127i16.2 (118213078), 118214289; primary-amine oxidase: aoc2 (118216913).
* Glycine <=> Glyoxylate. Glycine + 2-Oxoglutarate <=> Glyoxylate + L-Glutamate (R00372, EC 2.6.1.44). Catalysed by alanine-glyoxylate transaminase / (R)-3-amino-2-methylpropionate-pyruvate transaminase: agxt2 (118213290); alanine-glyoxylate transaminase / serine-glyoxylate transaminase / serine-pyruvate transaminase: agxtb (118229140), agxta (118224871).
* Glycine => 5-Aminolevulinate. Succinyl-CoA + Glycine <=> 5-Aminolevulinate + CoA + CO2 (R00830, EC 2.3.1.37). Catalysed by 5-aminolevulinate synthase: alas1 (118211726), alas2 (118207820), 118208563.
* Glycine <=> L-Allothreonine. L-Allothreonine <=> Glycine + Acetaldehyde (R06171, EC 4.1.2.48). Catalysed by threonine aldolase: tha1.
* L-Threonine => 2-Oxobutanoate. L-Threonine <=> 2-Oxobutanoate + Ammonia (R00996, EC 4.3.1.19). Catalysed by threonine dehydratase: 118218344; L-serine/L-threonine ammonia-lyase: sdsl, 118237416.
* L-Threonine => L-2-Amino-3-oxobutanoic acid. L-Threonine + NAD+ <=> L-2-Amino-3-oxobutanoic acid + NADH + H+ (R01465, EC 1.1.1.103). Catalysed by threonine 3-dehydrogenase: tdh (118229977), tdh2 (118224140).
* L-Serine <=> Hydroxypyruvate. L-Serine + Pyruvate <=> Hydroxypyruvate + L-Alanine (R00585, EC 2.6.1.51). Catalysed by alanine-glyoxylate transaminase / serine-glyoxylate transaminase / serine-pyruvate transaminase: agxtb, agxta.
* L-Serine <=> Glycine. L-Serine + Glyoxylate <=> Hydroxypyruvate + Glycine (R00588, EC 2.6.1.45). Catalysed by alanine-glyoxylate transaminase / serine-glyoxylate transaminase / serine-pyruvate transaminase: agxtb, agxta.
* D-Serine <=> Pyruvate. D-Serine <=> Pyruvate + Ammonia (R00221, EC 4.3.1.18). Catalysed by D-serine ammonia-lyase: zgc:162816 (118222602).
* L-Serine => L-Cysteine. L-Serine + Hydrogen sulfide <=> L-Cysteine + H2O (R00891, EC 4.2.1.22). Catalysed by cystathionine beta-synthase: 118223378, 118214485.
* D-Glycerate <=> Hydroxypyruvate. D-Glycerate + NAD+ <=> Hydroxypyruvate + NADH + H+ (R01388, EC 1.1.1.81). Catalysed by glyoxylate/hydroxypyruvate reductase: 118231364, grhprb (118227192), grhpra (118227193).
* D-Glycerate <=> Hydroxypyruvate. D-Glycerate + NADP+ <=> Hydroxypyruvate + NADPH + H+ (R01392, EC 1.1.1.79, 1.1.1.81). Catalysed by glyoxylate/hydroxypyruvate reductase: 118231364, grhprb, grhpra.
* D-Glycerate => 2-Phospho-D-glycerate. D-Glycerate + ATP <=> 2-Phospho-D-glycerate + ADP (R08572, EC 2.7.1.165). Catalysed by glycerate 2-kinase: glyctk (118207843).
* 2-Phospho-D-glycerate <=> 3-Phospho-D-glycerate (R01518, EC 5.4.2.11). Catalysed by 2,3-bisphosphoglycerate-dependent phosphoglycerate mutase: pgam1b (118221861), pgam1a (118218377), pgam2 (118212450); bisphosphoglycerate/phosphoglycerate mutase: bpgm (118232037), 118219313.

Compounds on the reference map, across all species:
CO2; Ammonia; Pyruvate; Glycine; Glyoxylate; L-Aspartate; L-Serine; L-Tryptophan; L-Cysteine; Tetrahydrofolate; 2-Oxobutanoate; Choline; 5,10-Methylenetetrahydrofolate; Hydroxypyruvate; L-Threonine; 3-Phospho-D-glycerate; Sarcosine; D-Glycerate; L-Homoserine; Creatine; 5-Aminolevulinate; L-Aspartate 4-semialdehyde; Methylglyoxal; Betaine aldehyde; Guanidinoacetate; 2-Phospho-D-glycerate; Betaine; D-Serine; 1,3-Diaminopropane; O-Phospho-L-serine; N,N-Dimethylglycine; O-Phospho-L-homoserine; [Protein]-S8-aminomethyldihydrolipoyllysine; Aminoacetone; Lipoylprotein; L-Cystathionine; Phosphatidylserine; Dihydrolipoylprotein; 4-Phospho-L-aspartate; (R)-1-Aminopropan-2-ol; 3-Phosphonooxypyruvate; L-2,4-Diaminobutanoate; L-2-Amino-3-oxobutanoic acid; L-Allothreonine; Ectoine; N(gamma)-Acetyldiaminobutyrate; 5-Hydroxyectoine; N(alpha)-Acetyl-L-2,4-diaminobutyrate

This pathway is Glycine, serine and threonine metabolism - Anguilla anguilla (European eel).
KEGG pathway aang00260
Class: Metabolism > Amino acid metabolism

Serine is derived from 3-phospho-D-glycerate, an intermediate of glycolysis, and glycine is derived from serine. Threonine is an essential amino acid, which animals cannot synthesize. In bacteria and plants, threonine is derived from aspartate.

Modules complete in this genome:
* Serine biosynthesis, glycerate-3P => serine (M00020)
* Cysteine biosynthesis, homocysteine + serine => cysteine (M00338)
* Creatine pathway (M00047)
* Betaine biosynthesis, choline => betaine (M00555)
* Glycine cleavage system (M00621)
* Betaine metabolism, animals, betaine => glycine (M00974)

Related pathways:
* Glycolysis / Gluconeogenesis; Citrate cycle (TCA cycle); Purine metabolism; Alanine, aspartate and glutamate metabolism; Cysteine and methionine metabolism; Valine, leucine and isoleucine biosynthesis; Arginine and proline metabolism; D-Amino acid metabolism; Glycerophospholipid metabolism; Sphingolipid metabolism; Pyruvate metabolism; Glyoxylate and dicarboxylate metabolism; Propanoate metabolism; Porphyrin metabolism; Sulfur metabolism
